Organism: Singulisphaera acidiphila DSM 18658. Proteins placed by automatic annotation (unreviewed entries).

Sub-pathway: L-histidine from 5-phospho-alpha-D-ribose 1-diphosphate
Step 1 of 9: ATP phosphoribosyltransferase (EC 2.4.2.17). Genes: Sinac_0861 (L0D8W0)
  1-(5-phospho-beta-D-ribosyl)-ATP + diphosphate = 5-phospho-alpha-D-ribose 1-diphosphate + ATP [RHEA:18473]
Step 2 of 9: phosphoribosyl-ATP diphosphatase (EC 3.6.1.31). Genes: hisE (Sinac_5157, L0DIU8)
  1-(5-phospho-beta-D-ribosyl)-ATP + H2O = 1-(5-phospho-beta-D-ribosyl)-5'-AMP + diphosphate + H(+) [RHEA:22828]
Step 3 of 9: phosphoribosyl-AMP cyclohydrolase (EC 3.5.4.19); phosphoribosyl-ATP diphosphatase (EC 3.6.1.31). Genes: hisI (Sinac_6243, L0DNC0)
  1-(5-phospho-beta-D-ribosyl)-5'-AMP + H2O = 1-(5-phospho-beta-D-ribosyl)-5-[(5-phospho-beta-D-ribosylamino)methylideneamino]imidazole-4-carboxamide [RHEA:20049]
  1-(5-phospho-beta-D-ribosyl)-ATP + H2O = 1-(5-phospho-beta-D-ribosyl)-5'-AMP + diphosphate + H(+) [RHEA:22828]
Step 4 of 9: 1-(5-phosphoribosyl)-5-[(5-phosphoribosylamino)methylideneamino]imidazole-4-carboxamide isomerase (EC 5.3.1.16). Genes: hisA (Sinac_2639, L0DE70)
  1-(5-phospho-beta-D-ribosyl)-5-[(5-phospho-beta-D-ribosylamino)methylideneamino]imidazole-4-carboxamide = 5-[(5-phospho-1-deoxy-D-ribulos-1-ylimino)methylamino]-1-(5-phospho-beta-D-ribosyl)imidazole-4-carboxamide [RHEA:15469]
Step 5 of 9: imidazole glycerol-phosphate synthase (EC 4.3.2.10). Genes: hisF (Sinac_5250, L0DJI3)
  5-[(5-phospho-1-deoxy-D-ribulos-1-ylimino)methylamino]-1-(5-phospho-beta-D-ribosyl)imidazole-4-carboxamide + L-glutamine = D-erythro-1-(imidazol-4-yl)glycerol 3-phosphate + 5-amino-1-(5-phospho-beta-D-ribosyl)imidazole-4-carboxamide + L-glutamate + H(+) [RHEA:24793]
Step 5 of 9: imidazole glycerol-phosphate synthase (EC 4.3.2.10); glutaminase (EC 3.5.1.2). Genes: hisH (Sinac_2638, L0DDL0)
  5-[(5-phospho-1-deoxy-D-ribulos-1-ylimino)methylamino]-1-(5-phospho-beta-D-ribosyl)imidazole-4-carboxamide + L-glutamine = D-erythro-1-(imidazol-4-yl)glycerol 3-phosphate + 5-amino-1-(5-phospho-beta-D-ribosyl)imidazole-4-carboxamide + L-glutamate + H(+) [RHEA:24793]
  L-glutamine + H2O = L-glutamate + NH4(+) [RHEA:15889]
Step 6 of 9: imidazoleglycerol-phosphate dehydratase (EC 4.2.1.19). Genes: hisB (Sinac_1149, L0D9K0)
  D-erythro-1-(imidazol-4-yl)glycerol 3-phosphate = 3-(imidazol-4-yl)-2-oxopropyl phosphate + H2O [RHEA:11040]
Step 7 of 9: histidinol-phosphate transaminase (EC 2.6.1.9). Genes: hisC (Sinac_1147, L0D9N7)
  L-histidinol phosphate + 2-oxoglutarate = 3-(imidazol-4-yl)-2-oxopropyl phosphate + L-glutamate [RHEA:23744]
Step 9 of 9: histidinol dehydrogenase (EC 1.1.1.23). Genes: hisD (Sinac_1145, L0DA69)
  L-histidinol + 2 NAD(+) + H2O = L-histidine + 2 NADH + 3 H(+) [RHEA:20641]

Pathway: L-histidine biosynthesis (amino-acid biosynthesis) in Singulisphaera acidiphila DSM 18658.
